A KEGG organism pathway
Organism: Pseudomonas synxantha LBUM223 (Prokaryotes > Bacteria > other Gammaproteobacteria > Pseudomonas)
Derived from the reference map by orthology, which does not show that the pathway is active here.

Reactions
- L-Tyrosine <=> 3-(4-Hydroxyphenyl)pyruvate. L-Tyrosine + 2-Oxoglutarate <=> 3-(4-Hydroxyphenyl)pyruvate + L-Glutamate (R00734, EC 2.6.1.1, 2.6.1.57, 2.6.1.9). Catalysed by aspartate aminotransferase: VO64_5075; histidinol-phosphate aminotransferase: VO64_1972, VO64_3979, VO64_4768; aromatic-amino-acid transaminase: VO64_1284.
- Prephenate => 3-(4-Hydroxyphenyl)pyruvate. Prephenate + NAD+ <=> 3-(4-Hydroxyphenyl)pyruvate + CO2 + NADH + H+ (R01728, EC 1.3.1.12). Catalysed by cyclohexadieny/prephenate dehydrogenase / 3-phosphoshikimate 1-carboxyvinyltransferase: VO64_4769.

Name of this pathway: Novobiocin biosynthesis - Pseudomonas synxantha LBUM223
KEGG pathway pfb00401
Class: Metabolism > Biosynthesis of other secondary metabolites
